Organism: Mycobacterium engbaekii. Proteins placed by automatic annotation (unreviewed entries).

Member: phosphoenolpyruvate carboxykinase (GTP) (EC 4.1.1.32). Genes: pckG (AWC02_01400, A0A1X1UBE3)
  oxaloacetate + GTP = phosphoenolpyruvate + GDP + CO2 [RHEA:10388]
Member: fructose-bisphosphatase (EC 3.1.3.11). Genes: AWC02_01455 (A0A1X1UAD2)
  beta-D-fructose 1,6-bisphosphate + H2O = beta-D-fructose 6-phosphate + phosphate [RHEA:11064]
Member: pyruvate, water dikinase (EC 2.7.9.2). Genes: AWC02_06050 (A0A1X1TZ61)
  pyruvate + ATP + H2O = phosphoenolpyruvate + AMP + phosphate + 2 H(+) [RHEA:11364]
Member: glucose-6-phosphate isomerase (EC 5.3.1.9). Genes: pgi (AWC02_12785, A0A1X1TMV3)
  alpha-D-glucose 6-phosphate = beta-D-fructose 6-phosphate [RHEA:11816]
Member: triose-phosphate isomerase (EC 5.3.1.1). Genes: tpiA (AWC02_05945, A0A1X1TZ12)
  D-glyceraldehyde 3-phosphate = dihydroxyacetone phosphate [RHEA:18585]
Member: pyruvate carboxylase (EC 6.4.1.1). Genes: AWC02_20010 (A0A1X1T5F6)
  hydrogencarbonate + pyruvate + ATP = oxaloacetate + ADP + phosphate + H(+) [RHEA:20844]

Pathway: gluconeogenesis (carbohydrate biosynthesis) in Mycobacterium engbaekii.
